Type X secretion system in Polyangium aurulentum SDU3-1

Genome GCF_005144635.2 (Myxococcota); 1 of 6 orthologous groups present.

- ChiX, Type X secretion system peptidoglycan hydrolase component ChiX (COG6078): E8A73_RS13225 (WP_169508090.1, 383 aa), E8A73_RS36735 (WP_235879731.1, 238 aa), E8A73_RS46660 (WP_136922532.1, 234 aa)
Not found in this genome: ChiW (COG6077), ChiY (COG6079), ChiZ (COG6080), LydA (COG6081), ZliS (COG3926)
